Dimethylallyl diphosphate biosynthesis in Leptospira ognonensis

Class: Isoprenoid biosynthesis. Proteins placed by automatic annotation (unreviewed entries).

Sub-pathway: dimethylallyl diphosphate from (2E)-4-hydroxy-3-methylbutenyl diphosphate
Step 1 of 1: 4-hydroxy-3-methylbut-2-enyl diphosphate reductase (EC 1.17.7.4). Genes: ispH (EHQ58_13660, A0A4V3JQV2)
  dimethylallyl diphosphate + 2 oxidized [2Fe-2S]-[ferredoxin] + H2O = (2E)-4-hydroxy-3-methylbut-2-enyl diphosphate + 2 reduced [2Fe-2S]-[ferredoxin] + 2 H(+) [RHEA:24825]
  isopentenyl diphosphate + 2 oxidized [2Fe-2S]-[ferredoxin] + H2O = (2E)-4-hydroxy-3-methylbut-2-enyl diphosphate + 2 reduced [2Fe-2S]-[ferredoxin] + 2 H(+) [RHEA:24488]
